One subsystem of Gut microbiome atlas model msp_1520, a genome-scale metabolic model of unclassified Gemmiger (metagenomic species pangenome msp_1520): 11 reactions.
The model file names no subsystems; reactions are grouped by the subsystem or pathway that their identifiers have in BiGG, VMH, KEGG or MetaCyc, so a group may be only a fragment of its pathway.

1. ATP:L-aspartate 4-phosphotransferase, EC 2.7.2.4
   ATP + L-Aspartate + H+ <=> ADP + 4-Phospho-L-aspartate  (cytosol)

2. L-Aspartate-4-semialdehyde:NADP+ oxidoreductase (phosphorylating), EC 1.2.1.11
   NADP + Phosphate + L-Aspartate4-semialdehyde <=> NADPH + 4-Phospho-L-aspartate  (cytosol)

3. L-Cystathionine Lysteine-lyase (deaminating), EC 4.4.1.1
   H2O + Cystathionine <=> NH3 + L-Cysteine + 2-Oxobutyrate  (cytosol)

4. O-Phospho-L-homoserine phospho-lyase (adding water), EC 4.2.3.1, 4.2.99.2
   H2O + O-Phospho-L-homoserine => Phosphate + H+ + L-Threonine  (cytosol)

5. L-Serine hydro-lyase (adding homocysteine), EC 4.2.1.22
   L-Serine + H2S => H2O + L-Cysteine  (cytosol)

6. choline dehydrogenase, EC 1.1.1.1
   NADH + H+ + Betaine aldehyde => NAD + Choline  (cytosol)

7. rxn12191, EC 1.1.1.1
   NADPH + H+ + Betaine aldehyde => NADP + Choline  (cytosol)

8. 3-Phospho-D-glycerate:NAD+ 2-oxidoreductase, EC 1.1.1.95
   NADH + H+ + 3-Phosphonooxypyruvate => NAD + 3-Phosphoglycerate  (cytosol)

9. 3-Phosphoserine:2-oxoglutarate aminotransferase, EC 2.6.1.52
   2-Oxoglutarate + phosphoserine <=> L-Glutamate + 3-Phosphonooxypyruvate  (cytosol)

10. L-2,4-diaminobutyrate:2-oxoglutarate 4-aminotransferase, EC 2.6.1.76
   L-Glutamate + L-Aspartate4-semialdehyde <=> 2-Oxoglutarate + L-2,4-Diaminobutyrate  (cytosol)

11. L-2,4-diaminobutanoate carboxy-lyase, EC 4.1.1.86
   H+ + L-2,4-Diaminobutyrate => CO2 + 1,3-Propanediamine  (cytosol)

Subsystem: Glycine, serine and threonine metabolism